Organism: Eucalyptus grandis
Source: MapMan bin assignment (PLAZA 5.0)

Genes assigned to this bin (1):
- LOC104418734 (glycoprotein 3-alpha-L-fucosyltransferase A)

MapMan bin: Protein modification > glycosylation > N-linked glycosylation > complex N-glycan maturation > alpha-1,3-fucosyltransferase
Identifier: 18.1.1.6.8
Parent bin: Protein modification > glycosylation > N-linked glycosylation > complex N-glycan maturation
